MapMan bin: Photosynthesis > photophosphorylation > ATP synthase complex > assembly > assembly factor (BFA3)
Species: Avicennia marina
Database: MapMan bin assignment (PLAZA 5.0)
Identifier: 1.1.9.3.3
Parent bin: Photosynthesis > photophosphorylation > ATP synthase complex > assembly

Genes assigned to this bin (1):
- MSTRG.20056
